A KEGG organism pathway
Organism: Crocodylus porosus (Australian saltwater crocodile) (Eukaryotes > Animals > Reptiles > Crocodylia)
The steps and any description are KEGG's general ones. This genome's genes are matched to them by orthology.

[Reaction sequence 1]
1) sn-Glycerol 3-phosphate => 1-Acyl-sn-glycerol 3-phosphate. sn-Glycerol 3-phosphate + Acyl-CoA <=> 1-Acyl-sn-glycerol 3-phosphate + CoA (R00851, EC 2.3.1.15). Catalysed by glycerol-3-phosphate O-acyltransferase 1/2: GPAM (109324112); glycerol-3-phosphate O-acyltransferase 3/4: GPAT3 (109322272), GPAT4 (109317399).
2) 1-Acyl-sn-glycerol 3-phosphate => Phosphatidate. Phosphatidate + CoA <=> 1-Acyl-sn-glycerol 3-phosphate + Acyl-CoA (R02241, EC 2.3.1.51). Catalysed by lysophosphatidate acyltransferase: 109317650, AGPAT2 (109314010); lysocardiolipin and lysophospholipid acyltransferase: LCLAT1 (109319799); lysophospholipid acyltransferase 1/2: MBOAT1 (109316004), MBOAT2 (109311663); lysophosphatidic acid acyltransferase / lysophosphatidylinositol acyltransferase: AGPAT3 (109305877), AGPAT4 (109320061); lysophosphatidiate acyltransferase: AGPAT5 (109311720).
3) Phosphatidate => 1,2-Diacyl-sn-glycerol. Phosphatidate + H2O <=> 1,2-Diacyl-sn-glycerol + Orthophosphate (R02239, EC 3.1.3.4). Catalysed by phospholipid phosphatase: PLPP1 (109307912), PLPP3 (109307014), PLPP2 (109320472); phosphatidate phosphatase LPIN: LPIN2 (109317762), LPIN1 (109311642), LPIN3 (109313184); diacylglycerol diphosphate phosphatase / phosphatidate phosphatase: PLPP5 (109317298), PLPP4 (109324290).
4) 1,2-Diacyl-sn-glycerol => Triacylglycerol. Triacylglycerol + CoA <=> 1,2-Diacyl-sn-glycerol + Acyl-CoA (R02251, EC 2.3.1.20). Catalysed by diacylglycerol O-acyltransferase 1: DGAT1 (109310393); diacylglycerol O-acyltransferase 2: 109310891, DGAT2 (109306877).

[Reaction sequence 2]
1) Triacylglycerol => 1,2-Diacyl-sn-glycerol. Triacylglycerol + H2O <=> 1,2-Diacyl-sn-glycerol + Fatty acid (R02250, EC 3.1.1.3). Catalysed by bile salt-stimulated lipase: CEL (109314129); pancreatic triacylglycerol lipase: 109323880; pancreatic lipase-related protein 3: 109323808; patatin-like phospholipase domain-containing protein 2: PNPLA2 (109321166), 109316348; hepatic triacylglycerol lipase: LIPC (109308973); endothelial lipase: LIPG (109307728).
2) 1,2-Diacyl-sn-glycerol => 1-Acylglycerol. 1,2-Diacyl-sn-glycerol + H2O <=> 1-Acylglycerol + Fatty acid (R02687, EC 3.1.1.3). Catalysed by bile salt-stimulated lipase: CEL; pancreatic triacylglycerol lipase: 109323880; pancreatic lipase-related protein 3: 109323808; patatin-like phospholipase domain-containing protein 2: PNPLA2, 109316348; hepatic triacylglycerol lipase: LIPC; endothelial lipase: LIPG.
3) 1-Acylglycerol => Glycerol. 1-Acylglycerol + H2O <=> Glycerol + Fatty acid (R01351, EC 3.1.1.23). Catalysed by acylglycerol lipase: MGLL (109311272).

[Further reactions]
  Glycerol => sn-Glycerol 3-phosphate. ATP + Glycerol <=> ADP + sn-Glycerol 3-phosphate (R00847, EC 2.7.1.30). Catalysed by glycerol kinase: GK (109305948).
  1-Acylglycerol => 1-Acyl-sn-glycerol 3-phosphate. ATP + 1-Acylglycerol <=> ADP + 1-Acyl-sn-glycerol 3-phosphate (R02757, EC 2.7.1.94). Catalysed by acylglycerol kinase: AGK (109316520).
  1-Acylglycerol => 1,2-Diacyl-sn-glycerol. Acyl-CoA + 1-Acylglycerol <=> CoA + 1,2-Diacyl-sn-glycerol (R03755, EC 2.3.1.22). Catalysed by 2-acylglycerol O-acyltransferase 2: MOGAT2 (109306878); 2-acylglycerol O-acyltransferase 1: MOGAT1 (109308641).
  1,2-Diacyl-sn-glycerol => Phosphatidate. ATP + 1,2-Diacyl-sn-glycerol <=> ADP + Phosphatidate (R02240, EC 2.7.1.107). Catalysed by diacylglycerol kinase (ATP): DGKZ (109320957), DGKE (109315000), 109308679, DGKD (109315279), DGKB (109309339), DGKI (109316516), DGKQ (109323569), DGKH (109306477).
  Digalactosyl-diacylglycerol => 1,2-Diacyl-3-beta-D-galactosyl-sn-glycerol. Digalactosyl-diacylglycerol + H2O <=> 1,2-Diacyl-3-beta-D-galactosyl-sn-glycerol + D-Galactose (R04470, EC 3.2.1.22). Catalysed by alpha-galactosidase: GLA (109310928).
  Triacylglycerol => Fatty acid + 1,2-Diacyl-sn-glycerol. Glycerol + Fatty acid <=> Triacylglycerol (R01350, EC 3.1.1.34). Catalysed by lipoprotein lipase: LPL (109323269).
  1-Acylglycerol => 1,2-Diacyl-sn-glycerol. 2,3-Dehydroacyl-CoA + 1-Acylglycerol <=> CoA + 1,2-Diacyl-sn-glycerol (R03756, EC 2.3.1.22). Catalysed by 2-acylglycerol O-acyltransferase 2: MOGAT2; 2-acylglycerol O-acyltransferase 1: MOGAT1.
  Glycerol <=> D-Glyceraldehyde. Glycerol + NAD+ <=> D-Glyceraldehyde + NADH + H+ (R01036, EC 1.1.1.21). Catalysed by aldehyde reductase: 109316062, 109316434, 109316439, 109316440.
  D-Glyceraldehyde <=> D-Glycerate. D-Glyceraldehyde + NAD+ + H2O <=> D-Glycerate + NADH + H+ (R01752, EC 1.2.1.3). Catalysed by aldehyde dehydrogenase (NAD+): ALDH16A1 (109320801), ALDH3A2 (109317196), ALDH2 (109312663); aldehyde dehydrogenase family 9 member A1: ALDH9A1 (109307135); aldehyde dehydrogenase family 7 member A1: ALDH7A1 (109323589).
  Glycerol <=> D-Glyceraldehyde. Glycerol + NADP+ <=> D-Glyceraldehyde + NADPH + H+ (R01041, EC 1.1.1.2, 1.1.1.21). Catalysed by alcohol dehydrogenase (NADP+): AKR1A1 (109307418); aldehyde reductase: 109316062, 109316434, 109316439, 109316440.

The pathway described above: Glycerolipid metabolism - Crocodylus porosus (Australian saltwater crocodile)
KEGG pathway cpoo00561
Class: Metabolism > Lipid metabolism

[Modules complete in this genome]
  Acylglycerol degradation (M00098)
  Triacylglycerol biosynthesis (M00089)
